Pantothenate biosynthesis I

Organism: Zea mays ver5
Source: Plant Reactome R-ZMY-1119496; GO: pantothenate biosynthetic process (GO:0015940)

Inferred computationally, by protein orthology, from the curated rice pathway; names of forms and residue numbers follow that pathway's proteins.

Parent pathway: Cofactor biosyntheses

Steps (the source gives no order):

Reaction 1: Branched-chain amino acid aminotransferase
2OG + L-Val -> KIV + L-Glu
Takes place in: cytosol
Catalyst: branched-chain-amino-acid transaminase, branched-chain-amino-acid:2-oxoglutarate transaminase activity (EC 2.6.1.42)
Where:
  2OG = 2-oxoglutarate(2-)
  L-Val = L-valine zwitterion
  KIV = 3-methyl-2-oxobutanoate
  L-Glu = L-glutamate(1-)
  branched-chain-amino-acid transaminase = any of Zm00001eb022930, Zm00001eb074240, Zm00001eb404340
Follows, from another pathway: dihydroxy-acid dehydratase (in Valine biosynthesis)

Reaction 2: Pantoate--beta-alanine ligase
L-pantoate + b-Ala + ATP -> PanK + PPi + AMP
Takes place in: cytosol
Catalyst: Zm00001eb064670, pantoate-beta-alanine ligase activity (EC 6.3.2.1)
Where:
  L-pantoate = (R)-pantoate
  b-Ala = beta-alanine zwitterion
  PanK = (R)-pantothenate
Leads on, in another pathway, to: Pantothenate kinase (in Pantothenate and coenzyme A biosynthesis III)

Participating genes (4): Zm00001eb022930, Zm00001eb064670, Zm00001eb074240, Zm00001eb404340